Coenzyme A biosynthesis in Methylotuvimicrobium buryatense

Class: Cofactor biosynthesis. Proteins placed by automatic annotation (unreviewed entries).

Sub-pathway: CoA from (R)-pantothenate
Step 1 of 5: pantothenate kinase (EC 2.7.1.33). Genes: coaX (EQU24_11305, A0A4P9UR26)
  (R)-pantothenate + ATP = (R)-4'-phosphopantothenate + ADP + H(+) [RHEA:16373]
Step 3 of 5: phosphopantothenoylcysteine decarboxylase (EC 4.1.1.36); phosphopantothenate--cysteine ligase (CTP) (EC 6.3.2.5). Genes: coaBC (EQU24_00730, A0A4P9UKT0)
  N-[(R)-4-phosphopantothenoyl]-L-cysteine + H(+) = (R)-4'-phosphopantetheine + CO2 [RHEA:16793]
  (R)-4'-phosphopantothenate + L-cysteine + CTP = N-[(R)-4-phosphopantothenoyl]-L-cysteine + CMP + diphosphate + H(+) [RHEA:19397]
Step 4 of 5: pantetheine-phosphate adenylyltransferase (EC 2.7.7.3). Genes: coaD (EQU24_06005, A0A4P9UKS5)
  (R)-4'-phosphopantetheine + ATP + H(+) = 3'-dephospho-CoA + diphosphate [RHEA:19801]
Step 5 of 5: dephospho-CoA kinase (EC 2.7.1.24). Genes: coaE (EQU24_03360, A0A4P9UT09)
  3'-dephospho-CoA + ATP = ADP + CoA + H(+) [RHEA:18245]
